One subsystem of 1795827.3 (emmamglass/ProbioticsAndWomensHealth), a genome-scale metabolic model of Eikenella longinqua: 23 reactions and 17 genes.
The model file names no subsystems; reactions are grouped by the subsystem or pathway that their identifiers have in BiGG, VMH, KEGG or MetaCyc, so a group may be only a fragment of its pathway.
Gene identifiers with a prefix, such as ecor:SAMEA4412678_1552, appear to be sequence matches in KEGG and can belong to other species.

1. Phosphatidylserine 1-acylhydrolase, EC 3.1.1.32
   ps_BS + H2O <-> 2-Acyl-sn-glycero-3-phosphoserine + Carboxylic acid + H+  (cytosol)
   Genes: ecor:SAMEA4412678_1552

2. Phosphatidylethanolamine 2-acylhydrolase, EC 3.1.1.4
   Phosphatidylethanolamine + H2O <-> L-2-Lysophosphatidylethanolamine + Carboxylic acid + H+  (cytosol)
   Genes: ecor:SAMEA4412678_1552

3. Phosphatidylethanolamine 1-acylhydrolase, EC 3.1.1.32
   H2O + Phosphatidylethanolamine <-> L-1-Lysophosphatidylethanolamine + Carboxylic acid + H+  (cytosol)
   Genes: ecor:SAMEA4412678_1552

4. L-2-Lysophosphatidylethanolamine aldehydohydrolase, EC 3.1.1.5
   L-1-Lysophosphatidylethanolamine + H2O <-> Glycerophosphoethanolamine + Carboxylic acid + H+  (cytosol)
   Genes: dal:Dalk_2094

5. 1-Acyl-sn-glycero-3-phosphoethanolamine aldehydohydrolase, EC 3.1.1.5
   H2O + L-2-Lysophosphatidylethanolamine <-> Carboxylic acid + H+ + Glycerophosphoethanolamine  (cytosol)
   Genes: dal:Dalk_2094

6. 2-Lysophosphatidylcholine Acylhydrolase, EC 3.1.1.5
   H2O + 2-Lysolecithin <-> Carboxylic acid + H+ + Glycerophosphocholine  (cytosol)
   Genes: dal:Dalk_2094

7. 2-Acyl-sn-glycero-3-phosphocholine acylhydrolase, EC 3.1.1.5
   H2O + 3-Lysolecithin <-> Glycerophosphocholine + H+ + Fatty acid  (cytosol)
   Genes: dal:Dalk_2094

8. Phosphatidylcholine 2-acylhydrolase, EC 3.1.1.4
   Lecithin + H2O <-> 2-Lysolecithin + Fatty acid + H+  (cytosol)
   Genes: ecor:SAMEA4412678_1552

9. Phosphatidylcholine 1-acylhydrolase, EC 3.1.1.32
   H2O + Lecithin <-> 3-Lysolecithin + H+ + Fatty acid  (cytosol)
   Genes: ecor:SAMEA4412678_1552

10. Phsophatidyl-L-serine carboxy-lyase, EC 4.1.1.65
   H+ + ps_BS <-> CO2 + Phosphatidylethanolamine  (cytosol)
   Genes: ecor:SAMEA4412678_0413 or lbj:LBJ_1632

11. S-Adenosyl-L-methionine:phosphatidylethanolamine N-methyltransferase, EC 2.1.1.17
   S-Adenosyl-L-methionine + Phosphatidylethanolamine <-> Phosphatidyl-N-methylethanolamine + S-Adenosyl-homocysteine + H+  (cytosol)
   Genes: sacg:FDZ84_08835

12. S-Adenosyl-L-Methionine:Phosphatidyl-N-Dimethylethanolamine N-Methyltransferase, EC 2.1.1.71
   Phosphatidyl-N-dimethylethanolamine + S-Adenosyl-L-methionine <-> S-Adenosyl-homocysteine + H+ + Lecithin  (cytosol)
   Genes: sacg:FDZ84_08835

13. Phosphatidyl-N-Methylethanolamine N-Methyltransferase, EC 2.1.1.71
   S-Adenosyl-L-methionine + Phosphatidyl-N-methylethanolamine <-> S-Adenosyl-homocysteine + H+ + Phosphatidyl-N-dimethylethanolamine  (cytosol)
   Genes: sacg:FDZ84_08835

14. Phosphatidylcholine phosphatidohydrolase, EC 3.1.4.4
   H2O + Lecithin <-> Choline + H+ + 1,2-diacyl-sn-glycerol 3-phosphate  (cytosol)
   Genes: ppul:RO07_21795

15. CTP:phosphatidate cytidyltransferase, EC 2.7.7.41
   CTP + 1,2-diacyl-sn-glycerol 3-phosphate <-> PPi + CDP-diacylglycerol  (cytosol)
   Genes: eex:EZJ17_09130 or ecor:SAMEA4412678_0631 or ppud:DW66_4891

16. Cdp-Diacylglycerol:Phosphatidylglycerol 3-Phosphatidyltransferase, EC 2.7.8.-
   CDP-diacylglycerol + Phosphatidylglycerol <-> Cardiolipin + CMP + H+  (cytosol)
   Genes: ecor:SAMEA4412678_1735

17. cardiolipin synthase, EC 2.7.8.-
   2 Phosphatidylglycerol <-> Cardiolipin + Glycerol  (cytosol)
   Genes: xph:XppCFBP6546_13635 or ecor:SAMEA4412678_0640 or eex:EZJ17_04860

18. CDPdiacylglycerol:sn-glycerol-3-phosphate 3-phosphatidyltransferase, EC 2.7.8.5
   Glycerol-3-phosphate + CDP-diacylglycerol <-> CMP + H+ + Phosphatidylglycerophosphate  (cytosol)
   Genes: ecor:SAMEA4412678_0623

19. Phosphatidylglycerophosphate phosphohydrolase, EC 3.1.3.27
   Phosphatidylglycerophosphate + H2O <-> Phosphate + Phosphatidylglycerol  (cytosol)
   Genes: eex:EZJ17_04790

20. Phosphatidylethanolamine phosphatidohydrolase, EC 3.1.4.4
   H2O + Phosphatidylethanolamine <-> H+ + Aminoethanol + 1,2-diacyl-sn-glycerol 3-phosphate  (cytosol)
   Genes: ppul:RO07_21795

21. Ethanolamine Ammonia-Lyase (Acetaldehyde-Forming), EC 4.3.1.7
   Aminoethanol -> NH3 + Acetaldehyde  (cytosol)
   Genes: blau:DQQ01_02410

22. 1.1.1.8-RXN, EC 1.1.1.94
   Glycerol-3-phosphate + NAD <-> NADH + H+ + Glycerone-phosphate  (cytosol)
   Genes: ecor:SAMEA4412678_0589

23. Glycerol-3-Phosphate Dehydrogenase (Nad(P)+)-(Nadp), EC 1.1.1.94
   NADP + Glycerol-3-phosphate <-> NADPH + H+ + Glycerone-phosphate  (cytosol)
   Genes: ecor:SAMEA4412678_0589

Subsystem: Glycerophospholipid metabolism